# Pantothenate and CoA biosynthesis - Sandaracinus amylolyticus
KEGG pathway samy00770
Organism: Sandaracinus amylolyticus (Prokaryotes > Bacteria > Myxococcota > Sandaracinus)
Genes are placed on KEGG's reference pathway by orthology. The organism may not use every step.
Class: Metabolism > Metabolism of cofactors and vitamins

## Pantothenate biosynthesis, valine/L-aspartate => pantothenate (module M00119, complete in this genome)
(1) L-Valine <=> 3-Methyl-2-oxobutanoic acid. L-Valine + 2-Oxoglutarate <=> 3-Methyl-2-oxobutanoic acid + L-Glutamate (R01214, EC 2.6.1.42). Catalysed by branched-chain amino acid aminotransferase: DB32_004039, DB32_004546, DB32_006067.
(2) 3-Methyl-2-oxobutanoic acid => 2-Dehydropantoate. 5,10-Methylenetetrahydrofolate + 3-Methyl-2-oxobutanoic acid + H2O <=> Tetrahydrofolate + 2-Dehydropantoate (R01226, EC 2.1.2.11). Catalysed by 3-methyl-2-oxobutanoate hydroxymethyltransferase: DB32_007919.
(3) 2-Dehydropantoate <=> (R)-Pantoate. (R)-Pantoate + NADP+ <=> 2-Dehydropantoate + NADPH + H+ (R02472, EC 1.1.1.169). Catalysed by 2-dehydropantoate 2-reductase: DB32_004606.
(4) New starting compound: L-Aspartate => beta-Alanine. L-Aspartate <=> beta-Alanine + CO2 (R00489, EC 4.1.1.11). Catalysed by aspartate 1-decarboxylase: DB32_005832.
(5) (R)-Pantoate + beta-Alanine => Pantothenate. ATP + (R)-Pantoate + beta-Alanine <=> AMP + Diphosphate + Pantothenate (R02473, EC 6.3.2.1). Catalysed by pantoate--beta-alanine ligase: DB32_007918.

## Coenzyme A biosynthesis, pantothenate => CoA (module M00120, complete in this genome)
(1) Pantothenate => D-4'-Phosphopantothenate. ATP + Pantothenate <=> ADP + D-4'-Phosphopantothenate (R03018, EC 2.7.1.33). Catalysed by type III pantothenate kinase: DB32_006522.
(2) D-4'-Phosphopantothenate => (R)-4'-Phosphopantothenoyl-L-cysteine. CTP + D-4'-Phosphopantothenate + L-Cysteine <=> CMP + Diphosphate + (R)-4'-Phosphopantothenoyl-L-cysteine (R04231, EC 6.3.2.5). Catalysed by phosphopantothenoylcysteine decarboxylase / phosphopantothenate---cysteine ligase: DB32_004252.
(3) (R)-4'-Phosphopantothenoyl-L-cysteine => Pantetheine 4'-phosphate. (R)-4'-Phosphopantothenoyl-L-cysteine <=> Pantetheine 4'-phosphate + CO2 (R03269, EC 4.1.1.36). Catalysed by phosphopantothenoylcysteine decarboxylase / phosphopantothenate---cysteine ligase: DB32_004252.
(4) Pantetheine 4'-phosphate <=> Dephospho-CoA. ATP + Pantetheine 4'-phosphate <=> Diphosphate + Dephospho-CoA (R03035, EC 2.7.7.3). Catalysed by pantetheine-phosphate adenylyltransferase: DB32_000965, DB32_004421.
(5) Dephospho-CoA => CoA. ATP + Dephospho-CoA <=> ADP + CoA (R00130, EC 2.7.1.24). Catalysed by dephospho-CoA kinase: DB32_007408.

## Further reactions
- 3-Aminopropanal => beta-Alanine. 3-Aminopropanal + NAD+ + H2O <=> beta-Alanine + NADH + H+ (R00904, EC 1.2.1.3). Catalysed by aldehyde dehydrogenase (NAD+): DB32_002546, DB32_003544.
- Pantetheine 4'-phosphate <=> Dephospho-CoA. Dephospho-CoA + H2O <=> Pantetheine 4'-phosphate + AMP (R03036, EC 3.6.1.9). Catalysed by nucleoside triphosphate diphosphatase: DB32_004099.
- Acyl-carrier protein => Pantetheine 4'-phosphate + Apo-[acyl-carrier protein]. Acyl-carrier protein + H2O <=> Pantetheine 4'-phosphate + Apo-[acyl-carrier protein] (R01623, EC 3.1.4.14). Catalysed by [acyl-carrier-protein] phosphodiesterase: DB32_006100.
- Pyruvate => (S)-2-Acetolactate. (S)-2-Acetolactate + CO2 <=> 2 Pyruvate (R00226, EC 2.2.1.6). Catalysed by acetolactate synthase I/II/III large subunit: DB32_003101, DB32_003115, DB32_005212; acetolactate synthase I/III small subunit: DB32_005211.
- (S)-2-Acetolactate => (R)-2,3-Dihydroxy-3-methylbutanoate. (R)-2,3-Dihydroxy-3-methylbutanoate + NADP+ <=> (S)-2-Acetolactate + NADPH + H+ (R04439, EC 1.1.1.86). Catalysed by ketol-acid reductoisomerase: DB32_005210.
- (R)-2,3-Dihydroxy-3-methylbutanoate => 3-Methyl-2-oxobutanoic acid. (R)-2,3-Dihydroxy-3-methylbutanoate <=> 3-Methyl-2-oxobutanoic acid + H2O (R04441, EC 4.2.1.9). Catalysed by dihydroxy-acid dehydratase: DB32_005213.
- Pantetheine => Pantetheine 4'-phosphate. ATP + Pantetheine <=> ADP + Pantetheine 4'-phosphate (R02971, EC 2.7.1.33). Catalysed by type III pantothenate kinase: DB32_006522.
- N-((R)-Pantothenoyl)-L-cysteine => (R)-4'-Phosphopantothenoyl-L-cysteine. ATP + N-((R)-Pantothenoyl)-L-cysteine <=> ADP + (R)-4'-Phosphopantothenoyl-L-cysteine (R04391, EC 2.7.1.33). Catalysed by type III pantothenate kinase: DB32_006522.

## Modules complete in this genome
- Valine/isoleucine biosynthesis, pyruvate => valine / 2-oxobutanoate => isoleucine (M00019)
- Pantothenate biosynthesis, valine/L-aspartate => pantothenate (M00119)
- Coenzyme A biosynthesis, pantothenate => CoA (M00120)
